Organism: Oropetium thomaeum
Source: OthomaeumCyc enzyme list, placed on PMN pathways by enzyme name (computationally predicted pathway/genome database)

Reaction steps:
1. GMP + H2O => guanosine + phosphate (EC 3.1.3.5)
   no enzyme is linked to this step in the database
2. guanosine + H2O => D-ribofuranose + guanine (EC 3.2.2.1)
   no enzyme is linked to this step in the database
3. H+ + H2O + guanine => xanthine + ammonium (EC 3.5.4.3)
   enzyme: guanine deaminase, encoded by Oropetium_20150105_24414, Oropetium_20150105_24415, Oropetium_20150105_23648
4. xanthine + NAD+ + H2O <=> urate + NADH + H+ (EC 1.17.1.4)
   enzyme: xanthine:NAD+ oxidoreductase, encoded by Oropetium_20150105_27701, Oropetium_20150105_27702, Oropetium_20150105_26518
5. H+ + H2O + guanosine => ammonium + xanthosine (EC 3.5.4.15)
   no enzyme is linked to this step in the database
   follows step 1
6. xanthosine + H2O => D-ribofuranose + xanthine (EC 3.2.2.1)
   no enzyme is linked to this step in the database

Genes (6): Oropetium_20150105_24414, Oropetium_20150105_24415, Oropetium_20150105_23648, Oropetium_20150105_27701, Oropetium_20150105_27702, Oropetium_20150105_26518

The pathway described above is: superpathway of guanosine nucleotides degradation (plants)

Identifier: PWY-6595
Pathway class: Guanosine Nucleotide Degradation
Part of: purine nucleotides degradation I (plants)
Sub-pathways: guanosine nucleotides degradation II; guanosine nucleotides degradation I
Linked pathways: urate -> urate conversion to allantoin I
Evidence in the reference record: curator inference

Summary (from the reference record of this pathway):
In most plants, purine nucleotides are completely degraded to CO2 and ammonia via the ureides (S)-(+)-allantoin and allantoate. This degradation proceeds via the intermediates xanthine and urate. The initial step of GMP degradation is the conversion of GMP to guanosine, which can be degraded to xanthine in two ways (via guanine or xanthosine) depending on the order in which a deaminase and a nucleosidase act. Studies in tea leaves and cultured Catharanthus roseus cells showed that guanosine deaminase activity was much higher than that of guanine deaminase. It indicates the degradation pathway of GMP via xanthosine is likely to be the major route in this plant. However, the guanosine deaminase enzymatic activity has not been reported from other sources. Regardless of the exact steps leading to its formation, xanthine is converted to urate by xanthine dehydrogenase [PMID 14726515], and the latter is converted to (S)-(+)-allantoin as described in urate conversion to allantoin I. The plant pathway is very similar to that found in mammals. However, mammals do not have the enzyme guanosine deaminase (EC 3.5.4.15) [PMID 14725335] (see purine nucleotides degradation II (aerobic)).
